Folate biosynthesis - Nocardiopsis moroccensis ZS3416R2A
KEGG pathway nmor00790
Organism: Nocardiopsis moroccensis ZS3416R2A (Prokaryotes > Bacteria > Actinomycetota > Streptosporangiales)
Projected from a reference pathway through KEGG orthologs, so not all of it need apply to this organism.
Only part of this genome's gene assignments is listed here.
Class: Metabolism > Metabolism of cofactors and vitamins

Reactions
6-(Hydroxymethyl)-7,8-dihydropterin => Dihydropteroate. 6-(Hydroxymethyl)-7,8-dihydropterin + 4-Aminobenzoate <=> Dihydropteroate + H2O (R03066, EC 2.5.1.15). Catalysed by dihydropteroate synthase: folP (ACUKCB_24280).
6-Hydroxymethyl-7,8-dihydropterin diphosphate => Dihydropteroate. 6-Hydroxymethyl-7,8-dihydropterin diphosphate + 4-Aminobenzoate <=> Diphosphate + Dihydropteroate (R03067, EC 2.5.1.15). Catalysed by dihydropteroate synthase: folP.
